A KEGG organism pathway
Organism: Luteibacter aegosomatis (Prokaryotes > Bacteria > other Gammaproteobacteria > Luteibacter)
Derived from the reference map by orthology, which does not show that the pathway is active here.
Only part of this genome's gene assignments is listed here.

Reactions:
* Propenoyl-CoA <=> 3-Hydroxypropionyl-CoA. 3-Hydroxypropionyl-CoA <=> Propenoyl-CoA + H2O (R03045, EC 4.2.1.17). Catalysed by 3-hydroxyacyl-CoA dehydrogenase / enoyl-CoA hydratase / 3-hydroxybutyryl-CoA epimerase: L2Y94_12825.
* beta-Alanine => Pantothenate. ATP + (R)-Pantoate + beta-Alanine <=> AMP + Diphosphate + Pantothenate (R02473, EC 6.3.2.1). Catalysed by pantoate--beta-alanine ligase: panC (L2Y94_13685).
* L-Aspartate => beta-Alanine. L-Aspartate <=> beta-Alanine + CO2 (R00489, EC 4.1.1.11). Catalysed by aspartate 1-decarboxylase: L2Y94_13680.
* 3-Aminopropanal => beta-Alanine. 3-Aminopropanal + NAD+ + H2O <=> beta-Alanine + NADH + H+ (R00904, EC 1.2.1.3). Catalysed by aldehyde dehydrogenase (NAD+): L2Y94_07195.
* 4-Aminobutyraldehyde => 4-Aminobutanoate. 4-Aminobutyraldehyde + NAD+ + H2O <=> 4-Aminobutanoate + NADH + H+ (R02549, EC 1.2.1.3). Catalysed by aldehyde dehydrogenase (NAD+): L2Y94_07195.

This pathway is beta-Alanine metabolism - Luteibacter aegosomatis.
KEGG pathway laeg00410
Class: Metabolism > Metabolism of other amino acids
